Fatty Acid Metabolism in Streptosporangium amethystogenes NRRL B 2639
Subsystem of EMBL GEMs Streptosporangium amethystogenes NRRL B 2639, a genome-scale metabolic model of Streptosporangium amethystogenes NRRL B 2639. It holds 4 reactions and 2 genes.
The model file names no subsystems; reactions are grouped by the subsystem or pathway that their identifiers have in BiGG, VMH, KEGG or MetaCyc, so a group may be only a fragment of its pathway.

- H+ + Nicotinamide adenine dinucleotide phosphate - reduced + O2 + Stearoyl-CoA (n-C18:0CoA) -> 2 H2O + Nicotinamide adenine dinucleotide phosphate + Octadecenoyl-CoA (n-C18:1CoA) in the cytosol. Stearoyl CoA desaturase  n C180CoA   n C181CoA (EC 1.14.19.1), encoded by WP_030906004.1.
- Dodecanoate (n-C12:0) + 3 H+ + Malonyl-CoA + 2 Nicotinamide adenine dinucleotide phosphate - reduced -> CO2 + Coenzyme A + H2O + 2 Nicotinamide adenine dinucleotide phosphate + Tetradecanoate (n-C14:0) in the cytosol. Fatty acid synthase  n C140 (EC 2.3.1.85), encoded by WP_030920146.1.
- 3 H+ + Malonyl-CoA + 2 Nicotinamide adenine dinucleotide phosphate - reduced + Octadecanoate (n-C18:0) -> CO2 + Coenzyme A + H2O + 2 Nicotinamide adenine dinucleotide phosphate + Arachidic acid in the cytosol. FAS200, no gene assigned.
- H2O + Phosphatidylethanolamine (dihexadecanoyl, n-C16:0) -> 2-Acyl-sn-glycero-3-phosphoethanolamine (n-C16:0) + H+ + Hexadecanoate (n-C16:0) in the cytosol. PLIPA1E160 (EC 3.1.1.32), no gene assigned.

Genes: WP_030906004.1, WP_030920146.1